Porphyrin and chlorophyll metabolism in Sutterellaceae bacterium 4NBBH2 (metagenomic species pangenome msp_0239)
Subsystem of Gut microbiome atlas model msp_0239, a genome-scale metabolic model of Sutterellaceae bacterium 4NBBH2 (metagenomic species pangenome msp_0239). It holds 19 reactions.
The model file names no subsystems; reactions are grouped by the subsystem or pathway that their identifiers have in BiGG, VMH, KEGG or MetaCyc, so a group may be only a fragment of its pathway.

1. 5-Aminolevulinate hydro-lyase(adding 5-aminolevulinate and, EC 4.2.1.24
   2 5-Aminolevulinate → 2 H2O + H+ + Porphobilinogen  (cytosol)

2. Porphobilinogen ammonia-lyase (polymerizing), EC 2.5.1.61, 4.3.1.8
   H2O + 4 Porphobilinogen → 4 NH3 + Hydroxymethylbilane  (cytosol)

3. Hydroxymethylbilane hydro-lyase(cyclizing), EC 4.2.1.75
   Hydroxymethylbilane ⇌ H2O + UroporphyrinogenIII  (cytosol)

4. S-Adenosyl-L-methionine:uroporphyrin-III C-methyltransferase, EC 2.1.1.107
   2 S-Adenosyl-L-methionine + UroporphyrinogenIII ⇌ 2 S-Adenosyl-homocysteine + 2 H+ + Precorrin 2  (cytosol)

5. S-Adenosyl-L-methionine:precorrin-3B C17-methyltransferase, EC 2.1.1.131
   S-Adenosyl-L-methionine + Precorrin 3B ⇌ S-Adenosyl-homocysteine + 2 H+ + Precorrin 4  (cytosol)

6. S-adenosyl-L-methionine:precorrin-4 C11 methyltransferase, EC 2.1.1.133
   S-Adenosyl-L-methionine + Precorrin 4 ⇌ S-Adenosyl-homocysteine + H+ + Precorrin 5  (cytosol)

7. precorrin-3B C17-methyltransferase, EC 2.1.1.131
   S-Adenosyl-L-methionine + Cobalt-precorrin 3 ⇌ S-Adenosyl-homocysteine + H+ + Cobalt-precorrin 4  (cytosol)

8. cobalt-precorrin-4 methyltransferase, EC 2.1.1.133
   S-Adenosyl-L-methionine + Cobalt-precorrin 4 ⇌ S-Adenosyl-homocysteine + Cobalt-precorrin 5  (cytosol)

9. Uroporphyrinogen-III carboxy-lyase, EC 4.1.1.37
   4 H+ + UroporphyrinogenIII ⇌ 4 CO2 + CoproporphyrinogenIII  (cytosol)

10. coproporphyrinogen-III:S-adenosyl-L-methionine, EC 1.3.99.22
   2 S-Adenosyl-L-methionine + CoproporphyrinogenIII ⇌ 2 CO2 + 2 L-Methionine + ProtoporphyrinogenIX + 2 5'-Deoxyadenosine  (cytosol)

11. Protoporphyrin ferro-lyase, EC 4.99.1.1
   Protoporphyrin + Fe2+ → Heme + 2 H+  (cytosol)

12. (S)-4-Amino-5-oxopentanoate 4,5-aminomutase, EC 5.4.3.8
   5-Aminolevulinate ⇌ L-Glutamate1-semialdehyde  (cytosol)

13. L-glutamate-semialdehyde: NADP+, EC 1.2.1.70
   NADPH + H+ + L-Glutamyl-tRNA-Glu ⇌ NADP + L-Glutamate1-semialdehyde + tRNA-Glu  (cytosol)

14. L-Glutamate:tRNA(Glu) ligase (AMP-forming), EC 6.1.1.17, 6.1.1.24
   ATP + L-Glutamate + H+ + tRNA-Glu → PPi + AMP + L-Glutamyl-tRNA-Glu  (cytosol)

15. Nicotinate-nucleotide:dimethylbenzimidazole, EC 2.4.2.21
   Nicotinate ribonucleotide + Dimethylbenzimidazole ⇌ H+ + Niacin + alpha-Ribazole 5'-phosphate  (cytosol)

16. alpha-ribazole 5-phosphate phosphatase, EC 3.1.3.73
   H2O + alpha-Ribazole 5'-phosphate → Phosphate + H+ + alpha-Ribazole  (cytosol)

17. Uroporphyrinogen I carboxy-lyase, EC 4.1.1.37
   4 H+ + UroporphyrinogenI ⇌ 4 CO2 + CoproporphyrinogenI  (cytosol)

18. adenosylcobyric acid synthase (glutamine-hydrolysing), EC 6.3.5.10
   4 H2O + 4 ATP + 4 L-Glutamine + Adenosyl cobyrinate diamide ⇌ 4 ADP + 4 Phosphate + 4 L-Glutamate + 4 H+ + Adenosylcobyric acid  (cytosol)

19. cob(I)alamin adenosyltransferase, EC 2.5.1.17
   ATP + Cbl ⇌ Calomide + Triphosphate  (cytosol)